L-methionine biosynthesis via de novo pathway in Pseudoalteromonas piratica

Class: Amino-acid biosynthesis. Proteins placed by automatic annotation (unreviewed entries).

Sub-pathway: L-homoserine from L-aspartate
Step 1 of 3: aspartate kinase (EC 2.7.2.4). Genes: OM33_13350 (A0A0A7EH52), OM33_11815 (A0A0A7EIG2)
  L-aspartate + ATP = 4-phospho-L-aspartate + ADP [RHEA:23776]
Step 1 of 3: aspartate kinase (EC 2.7.2.4); homoserine dehydrogenase (EC 1.1.1.3). Genes: OM33_01465 (A0A0A7EBM3), thrA (OM33_06670, A0A0A7EE38)
  L-aspartate + ATP = 4-phospho-L-aspartate + ADP [RHEA:23776]
  L-homoserine + NAD(+) = L-aspartate 4-semialdehyde + NADH + H(+) [RHEA:15757]
  L-homoserine + NADP(+) = L-aspartate 4-semialdehyde + NADPH + H(+) [RHEA:15761]
Step 2 of 3: aspartate-semialdehyde dehydrogenase (EC 1.2.1.11). Genes: asd (OM33_13040, A0A0A7EHB8), asd (OM33_18655, A0A0A7EMB0)
  L-aspartate 4-semialdehyde + phosphate + NADP(+) = 4-phospho-L-aspartate + NADPH + H(+) [RHEA:24284]

Sub-pathway: O-succinyl-L-homoserine from L-homoserine
Step 1 of 1: homoserine O-succinyltransferase (EC 2.3.1.46). Genes: metAS (OM33_00085, A0A0A7ECH6)
  L-homoserine + succinyl-CoA = O-succinyl-L-homoserine + CoA [RHEA:22008]
